EMBL GEMs Xanthomonas translucens pv undulosa Xtu 4699: Mannan Metabolism
Organism: Xanthomonas translucens pv undulosa Xtu 4699
3 reactions and 1 gene.
The model file names no subsystems; reactions are grouped by the subsystem or pathway that their identifiers have in BiGG, VMH, KEGG or MetaCyc, so a group may be only a fragment of its pathway.

reaction | equation | compartment | EC | gene rule | PMID
Mannase | H2O + Mannotetraose -> D-Mannose + Mannotriose (beta-1,4) | cytosol | - | WP_047325139.1 | -
Mannase | H2O + Mannotriose (beta-1,4) -> D-Mannose + Mannobiose (beta-1,4) | cytosol | - | WP_047325139.1 | -
Mannase | H2O + Mannobiose (beta-1,4) -> 2 D-Mannose | cytosol | - | WP_047325139.1 | -